Organism: Treponema berlinense. Proteins placed by automatic annotation (unreviewed entries).

Sub-pathway: L-leucine from 3-methyl-2-oxobutanoate
Step 1 of 4: 2-isopropylmalate synthase (EC 2.3.3.13). Genes: leuA (SAMN02745152_00452, A0A1T4LAB0)
  3-methyl-2-oxobutanoate + acetyl-CoA + H2O = (2S)-2-isopropylmalate + CoA + H(+) [RHEA:21524]
Step 3 of 4: 3-isopropylmalate dehydrogenase (EC 1.1.1.85). Genes: leuB (SAMN02745152_00597, A0A1T4LM95)
  (2R,3S)-3-isopropylmalate + NAD(+) = 4-methyl-2-oxopentanoate + CO2 + NADH [RHEA:32271]
Step 4 of 4: branched-chain-amino-acid transaminase (EC 2.6.1.42). Genes: SAMN02745152_02004 (A0A1T4QJA0)
  L-leucine + 2-oxoglutarate = 4-methyl-2-oxopentanoate + L-glutamate [RHEA:18321]
  L-valine + 2-oxoglutarate = 3-methyl-2-oxobutanoate + L-glutamate [RHEA:24813]
  L-isoleucine + 2-oxoglutarate = (S)-3-methyl-2-oxopentanoate + L-glutamate [RHEA:24801]

Pathway: L-leucine biosynthesis (amino-acid biosynthesis) in Treponema berlinense.
